Peptidoglycan biosynthesis in Rhodopirellula bahusiensis

Class: Cell wall biogenesis. Proteins placed by automatic annotation (unreviewed entries).

Member: UDP-N-acetylmuramate dehydrogenase (EC 1.3.1.98). Genes: murB (CEE69_21605, A0A2G1W3S0)
  UDP-N-acetyl-alpha-D-muramate + NADP(+) = UDP-N-acetyl-3-O-(1-carboxyvinyl)-alpha-D-glucosamine + NADPH + H(+) [RHEA:12248]
Other members. Genes: CEE69_03075 (A0A2G1WCL4)
